Organism: Saccharum spontaneum
Source: MapMan bin assignment (PLAZA 5.0)

Component (8):
Sspon.01G0006600-1T Sspon.01G0006600-2B Sspon.01G0006600-2P Sspon.01G0021350-1A Sspon.01G0006600-1P Sspon.01G0006600-1A Sspon.01G0021350-2B Sspon.01G0006600-3C

Component ATG2 (6):
Sspon.08G0010190-3D, Sspon.08G0010190-1P, Sspon.08G0029590-1D, Sspon.08G0010190-2B, Sspon.08G0010190-1A, Sspon.08G0010190-1T

Component ATG18 (18):
Sspon.03G0021660-1A, Sspon.03G0004490-2C, Sspon.03G0004490-1A, Sspon.03G0021660-4D, Sspon.03G0027450-2C, Sspon.07G0023840-1B, Sspon.07G0025820-3D, Sspon.03G0004490-3D, Sspon.07G0025820-2C, Sspon.03G0027450-1B, Sspon.07G0023840-2C, Sspon.04G0031100-1C, Sspon.07G0025820-1B, Sspon.04G0031100-2D, Sspon.03G0021660-2B, Sspon.03G0021660-3C, Sspon.02G0001300-1A, Sspon.07G0023840-3D

MapMan bin: Protein homeostasis > autophagy > phagophore expansion > membrane shuttling > ATG9-2-18 membrane-recruiting complex
Identifier: 19.3.3.5.1
Parent bin: Protein homeostasis > autophagy > phagophore expansion > membrane shuttling
Child terms with annotated genes: Protein homeostasis > autophagy > phagophore expansion > membrane shuttling > ATG9-2-18 membrane-recruiting complex > component ATG9 (8); Protein homeostasis > autophagy > phagophore expansion > membrane shuttling > ATG9-2-18 membrane-recruiting complex > component ATG2 (6); Protein homeostasis > autophagy > phagophore expansion > membrane shuttling > ATG9-2-18 membrane-recruiting complex > component ATG18 (18)
